Vitamin B2 metabolism in Weissella koreensis KCTC 3621
Subsystem of AGORA2 Weissella koreensis KCTC 3621, a genome-scale metabolic model of Weissella koreensis KCTC 3621, version 2.01. It holds 4 reactions and 6 genes.

1. Ferroxidase (FERO), EC 1.16.3.1
   4 Fe2+ + 4 H+ + O2 -> 4 Fe3+ + 2 H2O  (cytosol)
   Genes: JC2156_RS03170 or JC2156_RS03125 or JC2156_RS00040

2. GTP diphosphokinase (GTPDPK), EC 2.7.6.5
   ATP + GTP -> AMP + Guanosine 3-diphosphate 5-triphosphate + H+  (cytosol)
   Genes: JC2156_RS02660 or JC2156_RS06050

3. Riboflavin Kinase (RBFK), EC 2.7.1.26
   ATP + Riboflavin -> ADP + FMN + H+  (cytosol)
   Genes: JC2156_RS02195 and JC2156_RS02195

4. FMN Adenylyltransferase (FMNAT), EC 2.7.7.2
   ATP + FMN + H+ -> FAD + Diphosphate  (cytosol)
   Genes: JC2156_RS02195 and JC2156_RS02195

Genes: JC2156_RS03170, JC2156_RS03125, JC2156_RS00040, JC2156_RS02195, JC2156_RS02660, JC2156_RS06050